One subsystem of EMBL GEMs Kineosphaera limosa NBRC 100340, a genome-scale metabolic model of Kineosphaera limosa NBRC 100340: 41 reactions and 23 genes.
The model file names no subsystems; reactions are grouped by the subsystem or pathway that their identifiers have in BiGG, VMH, KEGG or MetaCyc, so a group may be only a fragment of its pathway.

1. Arsenate reductase, EC 1.20.4.1
   Arsenate + 2 Reduced glutathione => Arsenite + Oxidized glutathione + H2O  (cytosol)
   Genes: WP_006594047.1

2. Calcium / sodium antiporter (1:1)
   Calcium [cytosol] + Sodium [periplasm] <=> Sodium [cytosol] + Calcium [periplasm]
   Genes: WP_006594625.1

3. Chloride transport out via proton antiport (2:1) (periplasm)
   H+ [cytosol] + 2 Chloride [periplasm] => 2 Chloride [cytosol] + H+ [periplasm]
   Genes: WP_006590822.1 or WP_006591187.1

4. Cobalt (Co+2) ABC transporter (periplasm)
   ATP [cytosol] + Co2+ [cytosol] + H2O [cytosol] => ADP [cytosol] + H+ [cytosol] + Phosphate [cytosol] + Co2+ [periplasm]
   Genes: WP_006593158.1 or WP_006593605.1

5. Cobalt (Co+2) transport out via proton antiport (periplasm)
   Co2+ [cytosol] + H+ [periplasm] => H+ [cytosol] + Co2+ [periplasm]
   Genes: WP_006593157.1 or WP_051988750.1

6. Copper (Cu+2) ABC transporter (periplasm), EC 3.6.3.4
   ATP [cytosol] + Cu2+ [cytosol] + H2O [cytosol] => ADP [cytosol] + H+ [cytosol] + Phosphate [cytosol] + Cu2+ [periplasm]
   Genes: WP_006592343.1 or WP_006593158.1 or WP_006593605.1

7. Glycosyl transferase
   Enterochelin + UDPglucose => H+ + UDP + Enterobactin monoglycosylated  (cytosol)
   Genes: WP_051988933.1

8. Glycosyl transferase
   UDPglucose + Enterobactin monoglycosylated => H+ + UDP + Salmochelin-S4  (cytosol)
   Genes: WP_051988933.1

9. FMNH2-dependent monooxygenase, EC 1.14.14.5
   Reduced FMN + Isethionic acid + O2 => FMN + Glycolaldehyde + H+ + H2O + Sulfite  (cytosol)
   Genes: WP_006593336.1

10. FMNH2-dependent monooxygenase (methanesulfonate), EC 1.14.14.5
   Reduced FMN + Methanesulfonate + O2 => Formaldehyde + FMN + H+ + H2O + Sulfite  (cytosol)
   Genes: WP_006593336.1

11. FMNH2-dependent monooxygenase (ethanesulfonate)
   Ethanesulfonate + Reduced FMN + O2 => Acetaldehyde + FMN + H+ + H2O + Sulfite  (cytosol)
   Genes: WP_006593336.1

12. FMNH2-dependent monooxygenase (butanesulfonate), EC 1.14.14.5
   Butanesulfonate + Reduced FMN + O2 => Butanal + FMN + H+ + H2O + Sulfite  (cytosol)
   Genes: WP_006593336.1

13. FMNH2-dependent monooxygenase (sulfoacetate)
   Reduced FMN + O2 + Sulfoacetate => FMN + Glyoxylate + H+ + H2O + Sulfite  (cytosol)
   Genes: WP_006593336.1

14. Enterochelin transport (secretion periplasm)
   Enterochelin [periplasm] + H+ [periplasm] => H+ [cytosol] + Enterochelin [extracellular space]

15. Mercury (Hg+2) ABC transporter (periplasm)
   ATP [cytosol] + H2O [cytosol] + Hg2+ [cytosol] => ADP [cytosol] + H+ [cytosol] + Phosphate [cytosol] + Hg2+ [periplasm]
   Genes: WP_006593158.1 or WP_006593605.1

16. Mercury (Hg+2) transport out via proton antiport (periplasm)
   Hg2+ [cytosol] + H+ [periplasm] => H+ [cytosol] + Hg2+ [periplasm]
   Genes: WP_051988750.1

17. Magnesium (Mg+2) ABC transporter (ubtake, periplasm), EC 3.6.3.2
   ATP [cytosol] + H2O [cytosol] + Magnesium [periplasm] => ADP [cytosol] + H+ [cytosol] + Magnesium [cytosol] + Phosphate [cytosol]
   Genes: WP_006591599.1 or WP_006593142.1

18. Molybdate transport via ABC system (periplasm), EC 3.6.3.29
   ATP [cytosol] + H2O [cytosol] + Molybdate [periplasm] => ADP [cytosol] + H+ [cytosol] + Molybdate [cytosol] + Phosphate [cytosol]

19. Sodium transport out via proton antiport (cytoplasm to periplasm)
   Sodium [cytosol] + H+ [periplasm] => H+ [cytosol] + Sodium [periplasm]
   Genes: WP_006592324.1 or WP_006594752.1

20. Ammonia reversible transport (periplasm)
   Ammonium [periplasm] <=> Ammonium [cytosol]
   Genes: none (spontaneous)

21. Nickle (Ni+2) ABC transporter (periplasm), EC 3.6.3.24
   ATP [cytosol] + H2O [cytosol] + Nickel [cytosol] => ADP [cytosol] + H+ [cytosol] + Phosphate [cytosol] + Nickel [periplasm]
   Genes: WP_006593158.1 or WP_006593605.1

22. Nickle (Ni+2) transport out via proton antiport (periplasm)
   Nickel [cytosol] + H+ [periplasm] => H+ [cytosol] + Nickel [periplasm]
   Genes: WP_006593157.1 or WP_051988750.1

23. NO transport (diffusion)
   Nitric oxide [periplasm] <=> Nitric oxide [cytosol]
   Genes: none (spontaneous)

24. Salmochelin S4 transport secretion periplasm
   H+ [periplasm] + Salmochelin-S4 [periplasm] => H+ [cytosol] + Salmochelin-S4 [extracellular space]

25. Sulfate transport in via proton symport (periplasm to cytoplasm)
   H+ [periplasm] + Sulfate [periplasm] => H+ [cytosol] + Sulfate [cytosol]

26. Sulfate transport via ABC system (periplasm), EC 3.6.3.25
   ATP [cytosol] + H2O [cytosol] + Sulfate [periplasm] => ADP [cytosol] + H+ [cytosol] + Phosphate [cytosol] + Sulfate [cytosol]

27. Cadmium (Cd+2) ABC transporter (periplasm), EC 3.6.3.46
   ATP [cytosol] + Cadmium [cytosol] + H2O [cytosol] => ADP [cytosol] + H+ [cytosol] + Phosphate [cytosol] + Cadmium [periplasm]
   Genes: WP_006593158.1 or WP_006593605.1

28. Cadmium (+2) transport in via permease (no H+)
   Cadmium [periplasm] => Cadmium [cytosol]

29. Cadmium (Cd+2) transport out via proton antiport (periplasm)
   Cadmium [cytosol] + H+ [periplasm] => H+ [cytosol] + Cadmium [periplasm]
   Genes: WP_006593157.1 or WP_051988750.1

30. Iron (II) transport via ABC system (periplasm)
   ATP [cytosol] + H2O [cytosol] + Fe2+ [periplasm] => ADP [cytosol] + Fe2+ [cytosol] + H+ [cytosol] + Phosphate [cytosol]
   Genes: WP_006590912.1

31. Iron (Fe+2) transport out via proton antiport (periplasm)
   Fe2+ [cytosol] + H+ [periplasm] => H+ [cytosol] + Fe2+ [periplasm]
   Genes: WP_051988750.1

32. Iron (II) transport in via proton symport (periplasm)
   Fe2+ [periplasm] + H+ [periplasm] => Fe2+ [cytosol] + H+ [cytosol]
   Genes: WP_006593317.1

33. Potassium transport in via proton symport (periplasm)
   H+ [periplasm] + Potassium [periplasm] => H+ [cytosol] + Potassium [cytosol]
   Genes: WP_006592447.1 or WP_006594357.1

34. Potassium transport out via proton antiport (periplasm)
   Potassium [cytosol] + H+ [periplasm] => H+ [cytosol] + Potassium [periplasm]
   Genes: WP_006592324.1

35. Manganese (Mn+2) transport out via proton antiport (periplasm)
   Mn2+ [cytosol] + H+ [periplasm] => H+ [cytosol] + Mn2+ [periplasm]
   Genes: WP_006593157.1 or WP_051988750.1

36. Manganese Mn2 transport via ABC system periplasm, EC 3.6.3.35
   ATP [cytosol] + H2O [cytosol] + Mn2+ [periplasm] => ADP [cytosol] + H+ [cytosol] + Mn2+ [cytosol] + Phosphate [cytosol]
   Genes: WP_006591520.1 and WP_006591521.1 and WP_006591522.1

37. Nitrite transport in via proton symport, reversible (periplasm)
   H+ [periplasm] + Nitrite [periplasm] <=> H+ [cytosol] + Nitrite [cytosol]
   Genes: WP_006594247.1

38. Nitrate transport in via nitrite antiport (periplasm)
   Nitrite [cytosol] + Nitrate [periplasm] => Nitrate [cytosol] + Nitrite [periplasm]
   Genes: WP_006594247.1

39. Zinc (Zn+2) ABC transporter, efflux (periplasm), EC 3.6.3.5
   ATP [cytosol] + H2O [cytosol] + Zinc [cytosol] => ADP [cytosol] + H+ [cytosol] + Phosphate [cytosol] + Zinc [periplasm]
   Genes: WP_006593158.1 or WP_006593605.1

40. Zinc (Zn+2) transport via ABC system (periplasm), EC 3.6.3.5
   ATP [cytosol] + H2O [cytosol] + Zinc [periplasm] => ADP [cytosol] + H+ [cytosol] + Phosphate [cytosol] + Zinc [cytosol]
   Genes: WP_006591520.1 and WP_006591521.1 and WP_006591522.1

41. Zinc (Zn+2) transport out via proton antiport (periplasm)
   Zinc [cytosol] + H+ [periplasm] => H+ [cytosol] + Zinc [periplasm]
   Genes: WP_006593157.1 or WP_051988750.1

Subsystem: Inorganic Ion Transport and Metabolism